One subsystem of AGORA2 Herbaspirillum huttiense NFYY 53159, a genome-scale metabolic model of Herbaspirillum huttiense NFYY 53159, version 2.01: 5 reactions and 5 genes.
Reactions are grouped by the subsystem they have in other AGORA2 strains.

- ATP + H+ + Propionate -> Propinol adenylate + Diphosphate in the cytoplasm. Propanoate:CoA ligase (AMP-forming) irreversible, encoded by Herbaspirillum_huttiense_NFYY_53159__.RAST.CDS.16 or Herbaspirillum_huttiense_NFYY_53159__.RAST.CDS.1641.
- Propinol adenylate + CoA <-> AMP + H+ + Propanoyl-CoA in the cytoplasm. Propinol Adenylate:Coa Ligase (AMP-Forming) Ec:6.2.1.17 Ec:6.2.1.1, encoded by Herbaspirillum_huttiense_NFYY_53159__.RAST.CDS.16 or Herbaspirillum_huttiense_NFYY_53159__.RAST.CDS.1641.
- ATP + D-glycerate -> 3-Phospho-D-glycerate + ADP + H+ in the cytoplasm. ATP:(R)-Glycerate 3-Phosphotransferase Ec:2.7.1.31, encoded by Herbaspirillum_huttiense_NFYY_53159__.RAST.CDS.2132.
- Isocitrate + NADP+ <-> oxalatosuccinate(3-) + H+ + NADPH in the cytoplasm. Isocitrate:NADP+ Oxidoreductase (Decarboxylating) Ec:1.1.1.42, encoded by Herbaspirillum_huttiense_NFYY_53159__.RAST.CDS.2771 or Herbaspirillum_huttiense_NFYY_53159__.RAST.CDS.1471.
- oxalatosuccinate(3-) + H+ -> 2-Oxoglutarate + CO2 in the cytoplasm. Oxalosuccinate:NADP+ Oxidoreductase (Decarboxylating) Ec:1.1.1.42, encoded by Herbaspirillum_huttiense_NFYY_53159__.RAST.CDS.2771 or Herbaspirillum_huttiense_NFYY_53159__.RAST.CDS.1471.

Genes: Herbaspirillum_huttiense_NFYY_53159__.RAST.CDS.2771, Herbaspirillum_huttiense_NFYY_53159__.RAST.CDS.1471, Herbaspirillum_huttiense_NFYY_53159__.RAST.CDS.16, Herbaspirillum_huttiense_NFYY_53159__.RAST.CDS.1641, Herbaspirillum_huttiense_NFYY_53159__.RAST.CDS.2132

Subsystem: Unassigned